D-Amino acid metabolism - Anoxybacillus dikiliensis
KEGG pathway anox00470
Organism: Anoxybacillus dikiliensis (Prokaryotes > Bacteria > Bacilli > Anoxybacillus)
The steps and any description are KEGG's general ones. This genome's genes are matched to them by orthology.
Only part of this genome's gene assignments is listed here.
Class: Metabolism > Metabolism of other amino acids

## Reactions
* D-Glutamine => D-Glutamate. D-Glutamine + H2O <=> D-Glutamate + Ammonia (R01579, EC 3.5.1.2). Catalysed by phosphoribosylformylglycinamidine synthase subunit PurQ / glutaminase: purQ (ACPF7I_01380).
